# LOC106344114 targets

Organism: Brassica oleracea
Source: PlantRegMap
Method: promoter motif matches that lie in conserved elements or pass the FunTFBS conservation filter

Targets with a functional binding site (FunTFBS) (54):
LOC106328701, LOC106329072, LOC106321037, LOC106311749, LOC106307256, LOC106298498, LOC106328609, LOC106300981, LOC106326946, LOC106301634, LOC106305661, LOC106294865, LOC106332387, LOC106313970, LOC106333747, LOC106310676, LOC106294824, LOC106301522, LOC106317839, LOC106306744, LOC106329705, LOC106318363, LOC106303831, LOC106310151, LOC106343385,
LOC106305634, LOC106335550, LOC106344628, LOC106309170, LOC106323977, LOC106332436, LOC106340117, LOC106296805, LOC106318354, LOC106320154, LOC106296894, LOC106324084, LOC106343752, LOC106305144, LOC106322882, LOC106342050, TRNAD-GUC, LOC106300599, LOC106320267, LOC106304145, LOC106304559, LOC106331785, LOC106311109, LOC106321975, LOC106320160,
LOC106319753, LOC106336443, LOC106328709, LOC106335956

Targets with a motif in a conserved element (261):
LOC106300158, LOC106331975, orf117b, LOC106322631, LOC106307918, LOC106340863, LOC106328468, LOC106293367, LOC106338748, LOC106309874, LOC106332445, LOC106300619, LOC106304510, LOC106340754, LOC106317878, LOC106315192, LOC106323261, LOC106339739, LOC106309722, LOC106324220, LOC106301220, LOC106317588, LOC106293423, LOC106300412, LOC106338170,
LOC106316510, LOC106293363, LOC106294394, orf100a, LOC106303686, LOC106326398, LOC106333120, LOC106296724, nad4L, LOC106336797, LOC106301514, LOC106332060, LOC106294529, LOC106334875, LOC106331455, LOC106339509, LOC106305179, LOC106305682, LOC106307807, LOC106342053, LOC106344982, LOC106339252, LOC106293502, LOC106325110, LOC106317263,
LOC106325869, LOC106337103, LOC106313955, LOC106329582, LOC106339789, LOC106326473, LOC106295371, LOC106344093, LOC106308713, LOC106340717, LOC106331338, LOC106335905, LOC106318966, LOC106309748, LOC106299170, LOC106326354, LOC106310357, LOC106295702, LOC106315872, LOC106341882, LOC106309684, LOC106318262, LOC106308700, LOC106304411, LOC106324883,
LOC106334963, LOC106296759, LOC106339534, LOC106310981, LOC106328870, LOC106342799, LOC106312130, LOC106311665, LOC106305631, LOC106327777, LOC106293886, LOC106324639, LOC106312971, LOC106326681, LOC106293704, LOC106318963, LOC106301242, LOC106327853, LOC106336832, LOC106333942, LOC106298233, LOC106316803, LOC106300953, LOC106313406, LOC106307214,
LOC106340046, LOC106314740, LOC106304932, LOC106326162, LOC106321911, LOC106333808, LOC106320742, LOC106340645, LOC106325701, LOC106344039, LOC106307006, LOC106299119, LOC106313165, LOC106340596, LOC106312573, LOC106309351, LOC106293790, LOC106311371, LOC106306807, LOC106324433, LOC106332374, LOC106343255, LOC106310094, LOC106304025, LOC106299117,
LOC106317075, LOC106341535, LOC106316805, LOC106296041, LOC106316924, LOC106330305, LOC106335235, LOC106316690, LOC106328190, LOC106327584, LOC106319144, LOC106336492, LOC106304169, LOC106316467, LOC106293608, LOC106311538, LOC106312428, LOC106315544, LOC106294871, LOC106298586, LOC106310228, LOC106293434, LOC106294732, LOC106311604, LOC106333090,
LOC106304807, LOC106302344, LOC106333258, LOC106295559, LOC106303917, LOC106342454, LOC106313392, LOC106333327, LOC106334072, LOC106341350, LOC106334344, LOC106311819, LOC106305408, LOC106317424, LOC106329210, LOC106310173, LOC106340860, atp4, LOC106324643, LOC106312595, LOC106302522, LOC106327013, TRNAA-AGC, LOC106301939, LOC106343903,
LOC106328947, LOC106303948, LOC106316952, LOC106294917, LOC106336931, LOC106329347, LOC106331978, LOC106310127, LOC106340443, LOC106312139, LOC106334331, LOC106316812, LOC106319030, LOC106300059, LOC106315195, LOC106300777, LOC106324535, LOC106305664, LOC106296881, LOC106328398, LOC106324974, LOC106324876, LOC106343401, LOC106304601, LOC106342435,
LOC106312103, LOC106310772, LOC106327148, LOC106301116, LOC106334141, LOC106295683, LOC106344539, LOC106292745, LOC106310822, LOC106342191, LOC106322625, LOC106344835, LOC106309635, LOC106310257, LOC106292176, LOC106311776, LOC106300585, LOC106336575, LOC106307663, LOC106331935, LOC106306233, LOC106343400, nad2, LOC106312381, LOC106310838,
LOC106295706, LOC106296973, LOC106343968, LOC106327826, LOC106329585, LOC106318904, LOC106307207, LOC106327007, LOC106340192, LOC106314630, LOC106336344, LOC106296229, LOC106335995, LOC106333208, LOC106332688, LOC106297181, LOC106302148, LOC106336659, LOC106306911, TRNAL-AAG, LOC106315708, LOC106303232, LOC106328671, LOC106317361, LOC106339257,
LOC106296086, LOC106303425, LOC106323943, LOC106339606, LOC106300413, LOC106294650, LOC106322894, LOC106294837, LOC106344398, LOC106337244, LOC106325509

Product: developmental protein SEPALLATA 3
